L-lysine degradation via saccharopine pathway in Sphingomonas crocodyli

Class: Amino-acid degradation. Proteins placed by automatic annotation (unreviewed entries).

Sub-pathway: glutaryl-CoA from L-lysine
Step 6 of 6: dihydrolipoyllysine-residue succinyltransferase (EC 2.3.1.61). Genes: odhB (EOD43_12035, A0A437MA63)
  N(6)-[(R)-dihydrolipoyl]-L-lysyl-[protein] + succinyl-CoA = N(6)-[(R)-S(8)-succinyldihydrolipoyl]-L-lysyl-[protein] + CoA [RHEA:15213]
